EMBL GEMs Nocardioides lianchengensis CGMCC 4 6858: Methylglyoxal Metabolism
Organism: Nocardioides lianchengensis CGMCC 4 6858
4 reactions and 8 genes.
The model file names no subsystems; reactions are grouped by the subsystem or pathway that their identifiers have in BiGG, VMH, KEGG or MetaCyc, so a group may be only a fragment of its pathway.

- H2O + (R)-S-Lactoylglutathione => Reduced glutathione + H+ + D-Lactate in the cytosol. Hydroxyacylglutathione hydrolase (EC 3.1.2.6), encoded by WP_090849886.1 or WP_090852717.1.
- Dihydroxyacetone phosphate => Methylglyoxal + Phosphate in the cytosol. Methylglyoxal synthase (EC 4.2.3.3), encoded by WP_090855454.1 (can also be spontaneous).
- H+ + Methylglyoxal + NADPH => Acetol + NADP+ in the cytosol. Aldose reductase (methylglyoxal) (EC 1.1.1.-), encoded by WP_090852483.1 or WP_090853739.1 or WP_090855998.1 or WP_090859997.1.
- H+ + Methylglyoxal + NADPH => L-Lactaldehyde + NADP+ in the cytosol. L-Lactaldehyde:NADP+ 1-oxidoreductase (EC 1.2.1.49), encoded by WP_090856655.1.

Genes: WP_090852483.1, WP_090853739.1, WP_090855998.1, WP_090859997.1, WP_090849886.1, WP_090852717.1, WP_090856655.1, WP_090855454.1